A KEGG organism pathway
Organism: Methanopyrus kandleri (Prokaryotes > Archaea > Methanobacteriota > Methanopyrus)
The steps and any description are KEGG's general ones. This genome's genes are matched to them by orthology.

## Genes
- MKr02: 16S ribosomal RNA [K01977]
- MKr03: 23S ribosomal RNA [K01980]
- MKr01: 5S ribisomal RNA [K01985]
- rps1A (MK1461): Ribosomal protein S3AE [K02984]
- rps4A (MK1220): Ribosomal protein S4E [K02987]
- rps6A (MK1446): Ribosomal protein S6E (S10) [K02991]
- rps8A (MK1545): Ribosomal protein S8E [K02995]
- rps17A (MK1608): Ribosomal protein S17E [K02962]
- rps19A (MK1620): Ribosomal protein S19E (S16A) [K02966]
- rps24A (MK1454): Ribosomal protein S24E [K02974]
- MK0125: Zn-ribbon containing protein [K02976]
- rps27A (MK0418): Ribosomal protein S27E [K02978]
- rps31 (MK1455): Ribosomal protein S27AE [K02977]
- rps28A (MK1445): Ribosomal protein S28E/S33 [K02979]
- rpsB (MK1578): Ribosomal protein S2 [K02967]
- rpsC (MK0842): Ribosomal protein S3 [K02982]
- rpsD (MK1472): Ribosomal protein related to S4 [K02986]
- rpsE (MK0029): Ribosomal protein S5 [K02988]
- rpsG (MK0680): Ribosomal protein S7 [K02992]
- rpsH (MK1223): Ribosomal protein S8 [K02994]
- rpsI (MK1477): Ribosomal protein S9 [K02996]
- rpsJ (MK0246): Ribosomal protein S10 [K02946]
- rpsK (MK1473): Ribosomal protein S11 [K02948]
- rpsL (MK0681): Ribosomal protein S12 [K02950]
- rpsM (MK1471): Ribosomal protein S13 [K02952]
- rpsN (MK1222): Ribosomal protein S14 [K02954]
- rpsO (MK1593): Ribosomal protein S15P/S13E [K02956]
- rpsQ (MK1217): Ribosomal protein S17 [K02961]
- rpsS (MK0990): Ribosomal protein S19 [K02965]
- rplD (MK0414): Ribosomal protein L4 [K02930]
- rpl8A (MK1598): Ribosomal protein HS6-type (S12/L30/L7a) [K02936]
- rplP (MK0251): Ribosomal protein L16/L10E [K02866]
- rpl14A (MK0833): Ribosomal protein L14E [K02875]
- rpl15A (MK0389): Ribosomal protein L15E [K02877]
- rpl18A (MK1475): Ribosomal protein L18E [K02883]
- rpl20A (MK1615): Ribosomal protein L20A (L18A) [K02944]
- rpl19A (MK0031): Ribosomal protein L19E [K02885]
- rpl21A (MK1660): Ribosomal protein L21E [K02889]
- rpl24A (MK1444): Ribosomal protein L24E [K02896]
- rpl30 (MK0683): Ribosomal protein L30E [K02908]
- rpl31A (MK1617): Ribosomal protein L31E [K02910]
- rpl32 (MK1225): Ribosomal protein L32E [K02912]
- rpl34A (MK0023): Ribosomal protein L34E [K02915]
- MK0155: Ribosomal protein L35AE/L33A [K02917]
- rpl37A (MK0221): Ribosomal protein L37E [K02922]
- rpl43A (MK0379): Ribosomal protein L37AE/L43A [K02921]
- rpl39 (MK1618): Ribosomal protein L39E [K02924]
- rpl40A (MK0641): Ribosomal protein L40E [K02927]
- rpl42A (MK0417): Ribosomal protein L44E [K02929]
- rplA (MK0825): Ribosomal protein L1 [K02863]
- rplB (MK0412): Ribosomal protein L2 [K02886]
- rplC (MK0415): Ribosomal protein L3 [K02906]
- rplE (MK1221): Ribosomal protein L5 [K02931]
- rplF (MK1224): Ribosomal protein L6 [K02933]
- rplJ (MK0826): Ribosomal protein L10 [K02864]
- rplK (MK0824): Ribosomal protein L11 [K02867]
- rpp1A (MK0004): Ribosomal protein L12E/L44/L45 [K02869]
- rplM (MK1476): Ribosomal protein L13 [K02871]
- rplN (MK1218): Ribosomal protein L14 [K02874]
- rplO (MK0027): Ribosomal protein L15 [K02876]
- rplR (MK0030): Ribosomal protein L18 [K02881]
- rplV (MK0841): Ribosomal protein L22 [K02890]
- rplW (MK0413): Ribosomal protein L23 [K02892]
- rplX (MK1219): Ribosomal protein L24 [K02895]
- rpmC (MK0843): Ribosomal protein L29 [K02904]
- rpmD (MK0028): Ribosomal protein L30/L7E [K02907]

Name of this pathway: Ribosome - Methanopyrus kandleri
KEGG pathway mka03010
Class: Genetic Information Processing > Translation
